One subsystem of Rat-GEM, a genome-scale metabolic model of Rattus norvegicus, version 2.1.0: 10 reactions and 98 genes.

1. diphosphate phosphohydrolase, EC 3.6.1.1
   H2O + PPi => H+ + 2 Pi  (endoplasmic reticulum)
   Genes: Lhpp or Ppa2 or Prune1 or Ppa1
   Evidence: PMID 10542310, 16300924

2. diphosphate phosphohydrolase, EC 3.6.1.1
   H2O + PPi => H+ + 2 Pi  (cytosol)
   Genes: Lhpp or Ppa2 or Prune1 or Ppa1
   Evidence: PMID 10542310, 16300924

3. diphosphate phosphohydrolase, EC 3.6.1.1
   H2O + PPi => H+ + 2 Pi  (peroxisome)
   Genes: Lhpp or Ppa2 or Prune1 or Ppa1
   Evidence: PMID 10542310, 16300924

4. electron-transferring-flavoprotein dehydrogenase (ubiquinone), EC 1.5.5.1
   FADH2 + ubiquinone <=> FAD + ubiquinol  (mitochondria)
   Genes: Etfb and Etfa and Etfdh
   Evidence: PMID 34428349

5. diphosphate phosphohydrolase, EC 3.6.1.1
   H2O + PPi => H+ + 2 Pi  (mitochondria)
   Genes: Lhpp or Ppa2 or Prune1 or Ppa1
   Evidence: PMID 10542310, 16300924

6. ATP phosphohydrolase, EC 7.1.2.2
   ADP [mitochondria] + 3 H+ [inner mitochondria] + Pi [mitochondria] => ATP [mitochondria] + 2 H+ [mitochondria] + H2O [mitochondria]
   Genes: Atp5f1d and Atp5f1b and Atp5pb and Atp5f1e and Atp5mc2 and Atp5f1a and Atp5mc3 and Atp5pf and Atp5mc1 and Atp5f1c and Atp5mg and Atp5pd and Atp5me and Atp5mk and mt-Atp6 and mt-Atp8 and Atp5mf and Atp5po
   Evidence: PMID 2687158

7. NADH:ubiquinone oxidoreductase, EC 7.1.1.2
   5 H+ [mitochondria] + NADH [mitochondria] + ubiquinone [mitochondria] => 4 H+ [inner mitochondria] + NAD+ [mitochondria] + ubiquinol [mitochondria]
   Genes: Ndufab1 and Ndufs1 and Ndufb4 and Ndufb2 and Ndufb7 and Ndufc1 and Ndufs8 and Ndufs7 and Ndufb3 and Ndufa8 and Ndufa1 and Ndufa5 and Ndufa10 and Ndufa2 and Ndufb5 and Ndufa9 and Ndufb10 and Ndufs6-ps1 and Ndufb11 and Ndufb9 and Ndufc2 and Ndufs2 and Ndufv3 and Ndufs4 and Ndufb6 and Ndufb8 and Ndufv1 and Ndufs5 and Ndufa3 and Ndufa11 and Ndufv2 and Ndufb1 and Ndufa12 and Ndufa6 and Ndufa13 and Coxfa4 and mt-Nd6 and mt-Nd2 and mt-Nd5 and mt-Nd3 and mt-Nd4 and mt-Nd1 and mt-Nd4l and Ndufs3 and Ndufa7
   Evidence: PMID 27626371, 12611891

8. ferrocytochrome-c:oxygen oxidoreductase, EC 7.1.1.9
   4 ferrocytochrome C [mitochondria] + 8 H+ [mitochondria] + O2 [mitochondria] => 4 ferricytochrome C [mitochondria] + 4 H+ [inner mitochondria] + 2 H2O [mitochondria]
   Genes: mt-Co1 and mt-Co2 and mt-Co3 and (Cox4i1 or Cox4i2) and Cox5a and Cox5b and (Cox6a1 or Cox6a2) and (Cox6b1 or Cox6b2) and Cox6c and (Cox7a1 or Cox7a2) and Cox7b and Cox7b2 and Cox7c and Cox8a and Coxfa4
   Evidence: PMID 3030416

9. ubiquinol:ferricytochrome-c oxidoreductase, EC 7.1.1.8
   2 ferricytochrome C [mitochondria] + 2 H+ [mitochondria] + ubiquinol [mitochondria] => 2 ferrocytochrome C [mitochondria] + 4 H+ [inner mitochondria] + ubiquinone [mitochondria]
   Genes: Uqcrc1 and Uqcr11 and Uqcrc2 and Uqcrb and Uqcrq and Uqcrfs1 and Uqcrh and Cyc1 and Uqcr10 and mt-Cytb
   Evidence: PMID 459885

10. CYOOm3i, EC 7.1.1.9
   4 ferrocytochrome C [mitochondria] + 7.92 H+ [mitochondria] + O2 [mitochondria] => 4 ferricytochrome C [mitochondria] + 4 H+ [inner mitochondria] + 1.96 H2O [mitochondria] + 0.02 O2- [mitochondria]
   Genes: mt-Co1 and mt-Co2 and mt-Co3 and (Cox4i1 or Cox4i2) and Cox5a and Cox5b and (Cox6a1 or Cox6a2) and (Cox6b1 or Cox6b2) and Cox6c and (Cox7a1 or Cox7a2) and Cox7b and Cox7b2 and Cox7c and Cox8a and Coxfa4
   Note: This is ROS version of Complex IV, and blocked by default Closed in the default model.

Genes: Lhpp, Ppa2, Prune1, Ppa1, Etfb, Etfa, Etfdh, mt-Co1, mt-Co2, mt-Co3, Cox4i1, Cox4i2, Cox5a, Cox5b, Cox6a1, Cox6a2, Cox6b1, Cox6b2, Cox6c, Cox7a1, Cox7a2, Cox7b, Cox7b2, Cox7c, Cox8a, Coxfa4, Atp5f1d, Atp5f1b, Atp5pb, Atp5f1e, Atp5mc2, Atp5f1a, Atp5mc3, Atp5pf, Atp5mc1, Atp5f1c, Atp5mg, Atp5pd, Atp5me, Atp5mk, mt-Atp6, mt-Atp8, Atp5mf, Atp5po, Uqcrc1, Uqcr11, Uqcrc2, Uqcrb, Uqcrq, Uqcrfs1, Uqcrh, Cyc1, Uqcr10, mt-Cytb, Ndufab1, Ndufs1, Ndufb4, Ndufb2, Ndufb7, Ndufc1, Ndufs8, Ndufs7, Ndufb3, Ndufa8, Ndufa1, Ndufa5, Ndufa10, Ndufa2, Ndufb5, Ndufa9, Ndufb10, Ndufs6-ps1, Ndufb11, Ndufb9, Ndufc2, Ndufs2, Ndufv3, Ndufs4, Ndufb6, Ndufb8, Ndufv1, Ndufs5, Ndufa3, Ndufa11, Ndufv2, Ndufb1, Ndufa12, Ndufa6, Ndufa13, mt-Nd6, mt-Nd2, mt-Nd5, mt-Nd3, mt-Nd4, mt-Nd1, mt-Nd4l, Ndufs3, Ndufa7

Subsystem: Oxidative phosphorylation